Urate degradation in Pelagimonas phthalicica

Class: Purine metabolism. Proteins placed by automatic annotation (unreviewed entries).

Other members. Genes: uao (TRP8649_04626, A0A238JKM4)
